A KEGG organism pathway
Organism: Streptomyces explomaris (Prokaryotes > Bacteria > Actinomycetota > Streptomyces)
Genes are placed on KEGG's reference pathway by orthology. The organism may not use every step.
Only part of this genome's gene assignments is listed here.

Reactions:
  GTP => 2,5-Diamino-6-(5-phospho-D-ribosylamino)pyrimidin-4(3H)-one. GTP + 4 H2O <=> Formate + 2,5-Diamino-6-(5-phospho-D-ribosylamino)pyrimidin-4(3H)-one + 2 Orthophosphate (R00425, EC 3.5.4.25). Catalysed by GTP cyclohydrolase II: ribA (SLV14_007105).
  5-Amino-6-(1-D-ribitylamino)uracil + L-3,4-Dihydroxybutan-2-one 4-phosphate => 6,7-Dimethyl-8-(D-ribityl)lumazine. 5-Amino-6-(1-D-ribitylamino)uracil + L-3,4-Dihydroxybutan-2-one 4-phosphate <=> 6,7-Dimethyl-8-(D-ribityl)lumazine + 2 H2O + Orthophosphate (R04457, EC 2.5.1.78). Catalysed by 6,7-dimethyl-8-ribityllumazine synthase: ribH (SLV14_006565).
  FMN => Riboflavin. FMN + H2O <=> Riboflavin + Orthophosphate (R00548, EC 3.1.3.2). Catalysed by tartrate-resistant acid phosphatase type 5: SLV14_001166.

Name of this pathway: Riboflavin metabolism - Streptomyces explomaris
KEGG pathway sexp00740
Class: Metabolism > Metabolism of cofactors and vitamins

Modules complete in this genome:
  Riboflavin biosynthesis, plants and bacteria, GTP => riboflavin/FMN/FAD (M00125)
